Organism: Olsenella profusa F0195. Proteins placed by automatic annotation (unreviewed entries).

Member: glucosamine-1-phosphate N-acetyltransferase (EC 2.3.1.157); UDP-N-acetylglucosamine diphosphorylase (EC 2.7.7.23). Genes: glmU (HMPREF1316_2409, U2TW67)
  alpha-D-glucosamine 1-phosphate + acetyl-CoA = N-acetyl-alpha-D-glucosamine 1-phosphate + CoA + H(+) [RHEA:13725]
  N-acetyl-alpha-D-glucosamine 1-phosphate + UTP + H(+) = UDP-N-acetyl-alpha-D-glucosamine + diphosphate [RHEA:13509]

Pathway: LPS lipid A biosynthesis (bacterial outer membrane biogenesis) in Olsenella profusa F0195.
